Polyketide sugar unit biosynthesis in Serratia sp. AS12
Subsystem of Path2Models BMID000000141350, a genome-scale metabolic model of Serratia sp. AS12. It holds 5 reactions and 9 genes.
The model assigns no subsystems; reactions are grouped by the KEGG pathway of their KEGG reaction, so a group may be only a fragment of its pathway. Arrows are two-way because the pipeline did not curate directions.

1. dTDP-6-deoxy-L-talose:NADP+ 4-oxidoreductase (MNXR19172_i), EC 1.1.1.133, 1.1.1.134
   H(+) + dTDP-4-dehydro-6-deoxy-L-mannose(2-) + NADPH <=> NADP(+) + dTDP-6-deoxy-beta-L-mannose  (intracellular)
   Genes: SerAS12_1573 or MetaCyc_GH4I_1626_MONOMER

2. dTDP-4-dehydro-6-deoxy-D-glucose 3,5-epimerase (MNXR20325_i), EC 5.1.3.13
   dTDP-4-dehydro-6-deoxy-L-mannose(2-) <=> dTDP-4-dehydro-6-deoxy-alpha-D-glucose  (intracellular)
   Genes: SerAS12_1572 or MetaCyc_GH4I_1625_MONOMER

3. dTDPglucose 4,6-hydro-lyase (MNXR5009_i), EC 4.2.1.46
   H2O + dTDP-4-dehydro-6-deoxy-alpha-D-glucose <=> dTDP-alpha-D-glucose  (intracellular)
   Genes: SerAS12_0127 or MetaCyc_GH4I_129_MONOMER

4. dTTP:alpha-D-glucose-1-phosphate thymidylyltransferase (MNXR31449_i), EC 2.7.7.24, 2.7.7.33
   H(+) + diphosphate(3-) + dTDP-alpha-D-glucose <=> H(+) + dTTP(3-) + alpha-D-glucose 1-phosphate(2-)  (intracellular)
   Genes: SerAS12_0128 or MetaCyc_GH4I_130_MONOMER

5. dTDP-4-amino-4,6-dideoxy-D-glucose:2-oxoglutarate aminotransferase (MNXR32461_i), EC 2.6.1.33, 2.6.1.59
   dTDP-4-amino-4,6-dideoxy-D-glucose(1-) + 2-oxoglutarate <=> dTDP-4-dehydro-6-deoxy-alpha-D-glucose + L-glutamate  (intracellular)
   Genes: MetaCyc_GH4I_132_MONOMER